L-threonine degradation via oxydo-reductase pathway in Algoriphagus kandeliae

Class: Amino-acid degradation. Proteins placed by automatic annotation (unreviewed entries).

Sub-pathway: glycine from L-threonine
Step 2 of 2: glycine C-acetyltransferase (EC 2.3.1.29). Genes: kbl (E4S40_16215, A0A4Y9QJN1)
  glycine + acetyl-CoA = (2S)-2-amino-3-oxobutanoate + CoA [RHEA:20736]
